Organism: Mus musculus (translated from human by orthology)
Evidence: text mining, prediction, high-throughput screens or automatic expansion of pathway diagrams; not curated as such by hand

Text-mined or predicted regulation:
1. E2f4 (Transcription factor E2F4) regulates transcription of [this gene product] [ARACNe-GTEx, HTRIdb, PAZAR, DoRothEA confidence D; PMID 17531812]
2. Hif1a (Hypoxia-inducible factor 1-alpha) regulates transcription of [this gene product] [HTRIdb, PAZAR, DoRothEA confidence D; PMID 19828020]
3. Transcription factors without a cited paper, each regulates transcription of [this gene product]: Cebpa, Runx1 [PAZAR, ReMap, DoRothEA confidence B]; Ctcf, Egr1, Ets1, Foxa1, Gata2, Gata3, Mitf, Spi1, Stat1, Tfap2c [PAZAR, DoRothEA confidence D]; E2f6 [ENCODE-proximal]; Hnf4a [JASPAR, PAZAR, DoRothEA confidence C]; Myc [RegNetwork, TRED, DoRothEA confidence D]; Srf [ENCODE-proximal, ReMap, DoRothEA confidence D]; Tfdp1, Zbtb11, Zfx, Znf639 [ReMap, DoRothEA confidence D]

Target: Psma1
Identifier: Q9R1P4
Protein name: Proteasome subunit alpha type-1